Receptor: CSF3R
Organism: Sus scrofa

Ligands in cell-cell communication lists:
1. CSF3 (Granulocyte colony-stimulating factor): listed by ConnectomeDB2025; inferred from the human pair; PMID 10364174, 11091218, 16492764